Prephenate biosynthesis in Vibrio fortis

Class: Metabolic intermediate biosynthesis. Proteins placed by automatic annotation (unreviewed entries).

Sub-pathway: prephenate from chorismate
Step 1 of 1: chorismate mutase (EC 5.4.99.5); prephenate dehydrogenase (EC 1.3.1.12). Genes: tyrA (VFDL14_09650, A0A066URT8)
  chorismate = prephenate [RHEA:13897]
  prephenate + NAD(+) = 3-(4-hydroxyphenyl)pyruvate + CO2 + NADH [RHEA:13869]
Step 1 of 1: chorismate mutase (EC 5.4.99.5); prephenate dehydratase (EC 4.2.1.51). Genes: pheA (VFDL14_09695, A0A066UHL6)
  chorismate = prephenate [RHEA:13897]
  prephenate + H(+) = 3-phenylpyruvate + CO2 + H2O [RHEA:21648]
